Organism: Pseudomonas spelaei. Proteins placed by automatic annotation (unreviewed entries).

Sub-pathway: (R)-pantoate from 3-methyl-2-oxobutanoate
Step 1 of 2: 3-methyl-2-oxobutanoate hydroxymethyltransferase (EC 2.1.2.11). Genes: panB (GNF76_16760, A0A6I3WDN1)
  (6R)-5,10-methylene-5,6,7,8-tetrahydrofolate + 3-methyl-2-oxobutanoate + H2O = 2-dehydropantoate + (6S)-5,6,7,8-tetrahydrofolate [RHEA:11824]
Step 2 of 2: 2-dehydropantoate 2-reductase (EC 1.1.1.169). Genes: GNF76_01325 (A0A6I3W4N7), GNF76_17295 (A0A6I3WFW0)
  (R)-pantoate + NADP(+) = 2-dehydropantoate + NADPH + H(+) [RHEA:16233]

Sub-pathway: (R)-pantothenate from (R)-pantoate and beta-alanine
Step 1 of 1: pantoate--beta-alanine ligase (AMP-forming) (EC 6.3.2.1). Genes: panC (GNF76_16755, A0A6I3WFK5)
  (R)-pantoate + beta-alanine + ATP = (R)-pantothenate + AMP + diphosphate + H(+) [RHEA:10912]

Pathway: (R)-pantothenate biosynthesis (cofactor biosynthesis) in Pseudomonas spelaei.
